# Non-homologous end-joining - Candidatus Protochlamydia naegleriophila
KEGG pathway pnl03450
Organism: Candidatus Protochlamydia naegleriophila (Prokaryotes > Bacteria > Chlamydiota > Protochlamydia)
Projected from a reference pathway through KEGG orthologs, so not all of it need apply to this organism.
Class: Genetic Information Processing > Replication and repair

[Genes]
PNK_2193: hypothetical protein [K10979]
PNK_2194: hypothetical protein [K01971; EC 6.5.1.1]
PNK_2195: putative ATP-dependent DNA ligase [K01971; EC 6.5.1.1]
